MapMan bin: Carbohydrate metabolism > starch metabolism > degradation > hydrolysis and phosphorolysis > starch-debranching activities > isoamylase (ISA3)
Species: Asparagus officinalis
Database: MapMan bin assignment (PLAZA 5.0)
Identifier: 3.2.3.3.2.1
Parent bin: Carbohydrate metabolism > starch metabolism > degradation > hydrolysis and phosphorolysis > starch-debranching activities

Genes assigned to this bin (1):
- evm.TU.AsparagusV1_03.321.V1.1
